Adenosylcobalamin biosynthesis in Hyunsoonleella pacifica

Class: Cofactor biosynthesis. Proteins placed by automatic annotation (unreviewed entries).

Sub-pathway: adenosylcobalamin from cob(II)yrinate a,c-diamide
Step 2 of 7: corrinoid adenosyltransferase (EC 2.5.1.17). Genes: EYD46_00065 (A0A4Q9FR21)
  2 cob(II)alamin + reduced [electron-transfer flavoprotein] + 2 ATP = 2 adenosylcob(III)alamin + 2 triphosphate + oxidized [electron-transfer flavoprotein] + 3 H(+) [RHEA:28671]
  2 cob(II)yrinate a,c diamide + reduced [electron-transfer flavoprotein] + 2 ATP = 2 adenosylcob(III)yrinate a,c-diamide + 2 triphosphate + oxidized [electron-transfer flavoprotein] + 3 H(+) [RHEA:11528]
